Solute transport > carrier-mediated transport > CDF superfamily > CDF family > metal cation transporter
Digitaria exilis, MapMan bin assignment (PLAZA 5.0)

Identifier: 24.2.9.2.4
Parent bin: Solute transport > carrier-mediated transport > CDF superfamily > CDF family

Genes assigned to this bin (2):
- Dexi7B01G0003190
- Dexi7A01G0002290
